# Protein modification > glycosylation > N-linked glycosylation > complex N-glycan maturation > class-II glucosidase II heterodimer > subunit alpha

Organism: Digitaria exilis
Source: MapMan bin assignment (PLAZA 5.0)

Genes assigned to this bin (2):
- Dexi9B01G0042050
- Dexi9A01G0042940

Identifier: 18.1.1.6.2.1
Parent bin: Protein modification > glycosylation > N-linked glycosylation > complex N-glycan maturation > class-II glucosidase II heterodimer
